Guanine deaminase (Gda, UniProt Q9WTT6)

Organism: Rattus norvegicus
EC: 3.5.4.3
Copies in the complex: 2

Function:
Catalyzes the hydrolytic deamination of guanine, producing xanthine and ammonia.

Reactions catalysed:
Guanine + Water => Xanthine + Ammonia
Cytidine + Water => Uridine + Ammonia